EMBL GEMs Porphyrobacter donghaensis CCH1 A1: Exchange and demand reactions
Organism: Porphyrobacter donghaensis CCH1 A1
150 reactions.

Boundary reactions, extracellular space, both ways: D-Glucose; H2O; H+; 2-Phosphoglycolate; L-Leucine; 3-Methylbutanoic acid; 3-Oxoadipate; 4-Hydroxybenzaldehyde; 4-Hydroxybenzoate; Chloride; L-alanine-D-glutamate-meso-2,6-diaminoheptanedioate-D-alanine; Dextrin; L-Arabinose; Acetaldehyde; Acetate; Choline; Phosphate; Adenosine; Inosine; Ammonium; 2-Oxoglutarate; L-Malate; L-Asparagine; D-Alanine; L-Glutamine; L-Arginine; D Arabinose; Fe3+; L-Lysine; Ornithine; L-Aspartate; Arsenite; Arsenate; Potassium; L-Proline; Methanol; Butanesulfonate; Butanesulfonate; Butyrate (n-C4:0); Benzaldehyde; Benzoate; Calcium; Cellulose (n=6 repeating units); Choline sulfate; Citrate; Magnesium; Mn2+; Co2+; Zinc; Succinate; Formate; Oxalate; CO2; P-Cresol; Cu2+; Cu+; Cyanate; O2; L-Glutamate; Cytidine; Diacetyl; Deoxyadenosine; Decanoate (n-C10:0); Deoxycytidine; D-Lactate; Deoxyuridine; D-Galacturonate; Ethanolamine; Ethanesulfonate; Ethanesulfonate; Ethanol; H2; Fe2+; Enterochelin; Fe-enterobactin; Formamide; Folate; D-Fructose; Fumarate; Sn-Glycero-3-phosphoethanolamine; D-Galactose; D-Galactonate; Reduced glutathione; D-Gluconate; D-Glucuronate; Glycine betaine; Glycolate; Glycerol; Oxidized glutathione; Hydrogen peroxide; Guanine; Carbonic acid; Hydrogen sulfide; Hexanesulfonate; 4-Hydroxyphenylacetate; Hypoxanthine; Taurine; Isobutyrate; L-Isoleucine; Myo-Inositol; Isethionic acid; Isethionate; Lactose; Laminaribiose; Laminarin (n=30 repeat units, beta -1,3 glc); Maltoheptaose; Two linked disacharide pentapeptide murein units (uncrosslinked, middle of chain); Two disacharide linked murein units, pentapeptide crosslinked tetrapeptide (A2pm->D-ala) (middle of chain); Three disacharide linked murein units (pentapeptide crosslinked tetrapeptide (A2pm->D-ala) tetrapeptide corsslinked tetrapeptide (A2pm->D-ala)) (middle of chain); Two disacharide linked murein units, tetrapeptide corsslinked tetrapeptide (A2pm->D-ala) (middle of chain); Three disacharide linked murein units (tetrapeptide crosslinked tetrapeptide (A2pm->D-ala) & tetrapeptide corsslinked tetrapeptide (A2pm->D-ala)) (middle of chain); Two linked disacharide pentapeptide and tetrapeptide murein units (uncrosslinked, middle of chain); Two linked disacharide tetrapeptide murein units (uncrosslinked, middle of chain); Two linked disacharide tetrapeptide and tripeptide murein units (uncrosslinked, middle of chain); Two linked disacharide pentapeptide and tripeptide murein units (uncrosslinked, middle of chain); Melibiose; Molybdate; Undecaprenyl-diphospho-N-acetylmuramoyl-(N-acetylglucosamine)-L-ala-D-glu-meso-2,6-diaminopimeloyl-D-ala-D-ala; Methanesulfonate; Nitrite; UMP; Nitrate; Nitric oxide; Uridine; Octanoate (n-C8:0); Phthiocerol dimycocerosate A (Mtb); Propionate (n-C3:0); L-Prolinylglycine; Putrescine; Pyruvate; Sulfate; L-Valine; Raffinose; Ribitol; Spermidine; Shikimate; Sulfite; Sulfur; Sulfoacetate; Sulfoacetate; Thymidine; Xanthine; Xanthosine.
Boundary reactions, cytosol, leaves the system: P-Cresol; 4-Hydroxy-benzyl alcohol; 5'-deoxyribose; Bis-molybdopterin guanine dinucleotide; Heme O; Lipoate (protein bound); Siroheme.